Organism: Micromonas commoda
Source: MapMan bin assignment (PLAZA 5.0)

Homogentisate solanesyltransferase (1):
MCO07G373

MapMan bin: Coenzyme metabolism > prenylquinone biosynthesis > plastoquinone biosynthesis
Identifier: 7.8.4
Parent bin: Coenzyme metabolism > prenylquinone biosynthesis
Child terms with annotated genes: Coenzyme metabolism > prenylquinone biosynthesis > plastoquinone biosynthesis > homogentisate solanesyltransferase (HST) (1)
